# Sulfur metabolism - Methanosarcina thermophila TM-1
KEGG pathway mthr00920
Organism: Methanosarcina thermophila TM-1 (Prokaryotes > Archaea > Methanobacteriota > Methanosarcina)
Derived from the reference map by orthology, which does not show that the pathway is active here.
Class: Metabolism > Energy metabolism

Sulfur is an essential element for life and the metabolism of organic sulfur compounds plays an important role in the global sulfur cycle. Sulfur occurs in various oxidation states ranging from +6 in sulfate to -2 in sulfide (H2S). Sulfate reduction can occur in both an energy consuming assimilatory pathway and an energy producing dissimilatory pathway. The assimilatory pathway, which is found in a wide range of organisms, produces reduced sulfur compounds for the biosynthesis of S-containing amino acids and does not lead to direct excretion of sulfide. In the dissimilatory pathway, which is restricted to obligatory anaerobic bacterial and archaeal lineages, sulfate (or sulfur) is the terminal electron acceptor of the respiratory chain producing large quantities of inorganic sulfide. Both pathways start from the activation of sulfate by reaction with ATP to form adenylyl sulfate (APS). In the assimilatory pathway APS is converted to 3'-phosphoadenylyl sulfate (PAPS) and then reduced to sulfite, and sulfite is further reduced to sulfide by the assimilatory sulfite reductase. In the dissimilatory pathway APS is directly reduced to sulfite, and sulfite is further reduced to sulfide by the dissimilatory sulfite reductase. The capacity for oxidation of sulfur is quite widespread among bacteria and archaea, comprising phototrophs and chemolithoautotrophs. The SOX (sulfur-oxidation) system is a well-known sulfur oxidation pathway and is found in both photosynthetic and non-photosynthetic sulfur-oxidizing bacteria. Green sulfur bacteria and purple sulfur bacteria carry out anoxygenic photosynthesis with reduced sulfur compounds such as sulfide and elemental sulfur, as well as thiosulfate (in some species with the SOX system), as the electron donor for photoautotrophic growth. In some chemolithoautotrophic sulfur oxidizers (such as Thiobacillus denitrificans), it has been suggested that dissimilatory sulfur reduction enzymes operate in the reverse direction, forming a sulfur oxidation pathway from sulfite to APS and then to sulfate.

Cysteine biosynthesis, serine => cysteine (module M00021, complete in this genome):
Step 1: L-Serine => O-Acetyl-L-serine. L-Serine + Acetyl-CoA <=> O-Acetyl-L-serine + CoA (R00586, EC 2.3.1.30). Catalysed by serine O-acetyltransferase: MSTHT_0338, MSTHT_1431, MSTHT_1494.
Step 2: O-Acetyl-L-serine + Hydrogen sulfide => L-Cysteine. O-Acetyl-L-serine + Hydrogen sulfide <=> L-Cysteine + Acetate (R00897, EC 2.5.1.47). Catalysed by cysteine synthase: MSTHT_0339.

Further reactions:
3'-Phosphoadenylyl sulfate => Sulfite. Thioredoxin + 3'-Phosphoadenylyl sulfate <=> Thioredoxin disulfide + Sulfite + Adenosine 3',5'-bisphosphate (R02021, EC 1.8.4.8). Catalysed by phosphoadenosine phosphosulfate reductase: MSTHT_0357, MSTHT_1495.
Sulfite <=> Hydrogen sulfide. Hydrogen sulfide + 3 NADP+ + 3 H2O <=> Sulfite + 3 NADPH + 3 H+ (R00858, EC 1.8.1.2). Catalysed by anaerobic sulfite reductase subunit C: MSTHT_0794.
Sulfite <=> Hydrogen sulfide. Sulfite + 3 NADH + 3 H+ <=> Hydrogen sulfide + 3 NAD+ + 3 H2O (R10146). Catalysed by anaerobic sulfite reductase subunit C: MSTHT_0794.
L-Homoserine => O-Succinyl-L-homoserine. Succinyl-CoA + L-Homoserine <=> CoA + O-Succinyl-L-homoserine (R01777, EC 2.3.1.46). Catalysed by homoserine O-acetyltransferase/O-succinyltransferase: MSTHT_0345.

Other genes on the map:
MSTHT_1862: ABC-type nitrate/sulfonate/bicarbonate transport systems, periplasmic component [K15553]
MSTHT_1861: ABC-type nitrate/sulfonate/bicarbonate transport system, permease component [K15554]
MSTHT_1860: ABC-type nitrate/sulfonate/bicarbonate transport system, ATPase component [K15555; EC 7.6.2.14]

Modules complete in this genome:
Cysteine biosynthesis, serine => cysteine (M00021)
